Organism: Hordeum vulgare
Source: MapMan bin assignment (PLAZA 5.0)

Genes assigned to this bin (1):
- Horvu_MOREX_5H01G388300

MapMan bin: Protein translocation > chloroplast > inner envelope Sec2 post-import insertion system > component SecE2
Identifier: 23.1.4.3
Parent bin: Protein translocation > chloroplast > inner envelope Sec2 post-import insertion system
